Inositol phosphate metabolism - Lactobacillus xylocopicola
KEGG pathway lxo00562
Organism: Lactobacillus xylocopicola (Prokaryotes > Bacteria > Bacilli > Lactobacillus)
Projected from a reference pathway through KEGG orthologs, so not all of it need apply to this organism.
Class: Metabolism > Carbohydrate metabolism

## Reactions
- myo-Inositol <=> 2,4,6/3,5-Pentahydroxycyclohexanone. myo-Inositol + NAD+ <=> 2,4,6/3,5-Pentahydroxycyclohexanone + NADH + H+ (R01183, EC 1.1.1.18). Catalysed by myo-inositol 2-dehydrogenase / D-chiro-inositol 1-dehydrogenase: iolG (KIM322_01860).
- 2,4,6/3,5-Pentahydroxycyclohexanone <=> 3D-3,5/4-Trihydroxycyclohexane-1,2-dione. 2,4,6/3,5-Pentahydroxycyclohexanone <=> 3D-3,5/4-Trihydroxycyclohexane-1,2-dione + H2O (R02782, EC 4.2.1.44). Catalysed by inosose dehydratase: iolE (KIM322_01810).
- Glycerone phosphate => D-Glyceraldehyde 3-phosphate. D-Glyceraldehyde 3-phosphate <=> Glycerone phosphate (R01015, EC 5.3.1.1). Catalysed by triosephosphate isomerase (TIM): tpiA (KIM322_05300).
- 1D-chiro-Inositol <=> 1-Keto-D-chiro-inositol. 1D-chiro-Inositol + NAD+ <=> 1-Keto-D-chiro-inositol + NADH + H+ (R09951, EC 1.1.1.369). Catalysed by myo-inositol 2-dehydrogenase / D-chiro-inositol 1-dehydrogenase: iolG.
- 1-Keto-D-chiro-inositol <=> 2,4,6/3,5-Pentahydroxycyclohexanone (R09952, EC 5.3.99.11). Catalysed by 2-keto-myo-inositol isomerase: KIM322_01880, KIM322_01890, KIM322_01900.
